Organism: Proteus columbae. Proteins placed by automatic annotation (unreviewed entries).

Member: N-acetylmuramic acid 6-phosphate etherase (EC 4.2.1.126). Genes: murQ (F1325_00060, A0A6I7CWI3), murQ (F1325_01870, A0A6I7DER4)
  N-acetyl-D-muramate 6-phosphate + H2O = N-acetyl-D-glucosamine 6-phosphate + (R)-lactate [RHEA:26410]

Pathway: N-acetylmuramate degradation (amino-sugar metabolism) in Proteus columbae.
